A KEGG organism pathway
Organism: Microbacterium lemovicicum (Prokaryotes > Bacteria > Actinomycetota > Microbacterium)
Genes are placed on KEGG's reference pathway by orthology. The organism may not use every step.

Reaction sequence 1 (genes listed for only part of it)
1. CO2 + D-Ribulose 1,5-bisphosphate => 3-Phospho-D-glycerate. Reaction R00024. No gene is listed for this step.
2. 3-Phospho-D-glycerate => 3-Phospho-D-glyceroyl phosphate. ATP + 3-Phospho-D-glycerate <=> ADP + 3-Phospho-D-glyceroyl phosphate (R01512, EC 2.7.2.3). Catalysed by phosphoglycerate kinase: pgk (CVS47_01229).
3. 3-Phospho-D-glyceroyl phosphate => D-Glyceraldehyde 3-phosphate. D-Glyceraldehyde 3-phosphate + Orthophosphate + NAD+ <=> 3-Phospho-D-glyceroyl phosphate + NADH + H+ (R01061, EC 1.2.1.12). Catalysed by glyceraldehyde 3-phosphate dehydrogenase (phosphorylating): gap2 (CVS47_01228).
4. D-Glyceraldehyde 3-phosphate <=> Glycerone phosphate (R01015, EC 5.3.1.1). Catalysed by triosephosphate isomerase (TIM): tpiA_1 (CVS47_01230), tpiA_2 (CVS47_02891).
5. D-Glyceraldehyde 3-phosphate + Glycerone phosphate => D-Fructose 1,6-bisphosphate. D-Fructose 1,6-bisphosphate <=> Glycerone phosphate + D-Glyceraldehyde 3-phosphate (R01068, EC 4.1.2.13). Catalysed by fructose-bisphosphate aldolase, class II: fba (CVS47_01930), fbaA (CVS47_02960).
6. D-Fructose 1,6-bisphosphate => D-Fructose 6-phosphate. D-Fructose 1,6-bisphosphate + H2O <=> D-Fructose 6-phosphate + Orthophosphate (R00762, EC 3.1.3.11). Catalysed by fructose-1,6-bisphosphatase II: glpX (CVS47_01929).
7. D-Fructose 6-phosphate + D-Glyceraldehyde 3-phosphate <=> D-Erythrose 4-phosphate + D-Xylulose 5-phosphate (R01067, EC 2.2.1.1). Catalysed by transketolase: tkt_1 (CVS47_01238), tktB (CVS47_02819), dxs_2 (CVS47_02820), dxs_3 (CVS47_03136), tkt_2 (CVS47_03137).
8. D-Erythrose 4-phosphate + Glycerone phosphate => Sedoheptulose 1,7-bisphosphate. Sedoheptulose 1,7-bisphosphate <=> Glycerone phosphate + D-Erythrose 4-phosphate (R01829, EC 4.1.2.13). Catalysed by fructose-bisphosphate aldolase, class II: fba, fbaA.
9. From the product of step 7: D-Erythrose 4-phosphate + D-Fructose 6-phosphate => Sedoheptulose 7-phosphate + D-Glyceraldehyde 3-phosphate. Sedoheptulose 7-phosphate + D-Glyceraldehyde 3-phosphate <=> D-Erythrose 4-phosphate + D-Fructose 6-phosphate (R08575, EC 2.2.1.2). Catalysed by transaldolase: tal (CVS47_01237).
10. From the product of step 8: Sedoheptulose 1,7-bisphosphate => Sedoheptulose 7-phosphate. Reaction R01845. No gene is listed for this step.
11. Sedoheptulose 7-phosphate + D-Glyceraldehyde 3-phosphate <=> D-Ribose 5-phosphate + D-Xylulose 5-phosphate (R01641, EC 2.2.1.1). Catalysed by transketolase: tkt_1, tktB, dxs_2, dxs_3, tkt_2.
12. D-Ribose 5-phosphate <=> D-Ribulose 5-phosphate (R01056, EC 5.3.1.6). Catalysed by ribose 5-phosphate isomerase B: rpiB (CVS47_01584), derI1_1 (CVS47_02770), derI1_2 (CVS47_02890).
13. From the product of step 11: D-Xylulose 5-phosphate => D-Ribulose 5-phosphate. D-Ribulose 5-phosphate <=> D-Xylulose 5-phosphate (R01529, EC 5.1.3.1). Catalysed by ribulose-phosphate 3-epimerase: rpe (CVS47_01355).
14. D-Ribulose 5-phosphate => D-Ribulose 1,5-bisphosphate. Reaction R01523. No gene is listed for this step.

Further reactions
  Phosphoenolpyruvate => Oxaloacetate. Orthophosphate + Oxaloacetate <=> H2O + Phosphoenolpyruvate + CO2 (R00345, EC 4.1.1.31). Catalysed by phosphoenolpyruvate carboxylase: ppc (CVS47_01968).

The pathway described above: Carbon fixation in photosynthetic organisms - Microbacterium lemovicicum
KEGG pathway mlv00710
Class: Metabolism > Energy metabolism
